One subsystem of EMBL GEMs Shewanella colwelliana ATCC 39565, a genome-scale metabolic model of Shewanella colwelliana ATCC 39565: 4 reactions and 1 gene.
The model file names no subsystems; reactions are grouped by the subsystem or pathway that their identifiers have in BiGG, VMH, KEGG or MetaCyc, so a group may be only a fragment of its pathway.

1. 3 4 dihydroxyphenylacetate 2 3 dioxygenase, EC 1.13.11.15
   O2 + 3-4-Dihydroxyphenylacetate → H+ + 2-Hydroxy-5-carboxymethylmuconate-Semialdehyde  (cytosol)

2. 4 carboxy 2 hydroxymuconate 6 semialdehyde dehydrogenase, EC 1.2.1.60
   H2O + Nicotinamide adenine dinucleotide + 2-Hydroxy-5-carboxymethylmuconate-Semialdehyde → 2 H+ + Nicotinamide adenine dinucleotide - reduced + 5-Carboxymethyl-2-hydroxymuconate  (cytosol)

3. 5 carboxymethyl 2 hydroxymuconate delta isomerase, EC 5.3.3.10
   5-Carboxymethyl-2-hydroxymuconate → 5-Carboxy-2-oxohept-3-enedioate  (cytosol)

4. 5 carboxy 2 oxohept 3 enedioate decarboxylation
   H+ + 5-Carboxy-2-oxohept-3-enedioate → CO2 + 2-Hydroxyhepta-2-4-dienedioate  (cytosol)
   Genes: WP_028764777.1

Subsystem: 4 hydroxyphenylacetate catabolism